L-arabinose degradation via L-ribulose in Lentilactobacillus kefiri

Class: Carbohydrate degradation. Proteins placed by automatic annotation (unreviewed entries).

Sub-pathway: D-xylulose 5-phosphate from L-arabinose (bacterial route)
Step 1 of 3: L-arabinose isomerase (EC 5.3.1.4). Genes: araA (LKE01_02090, A0A511DRF1)
  beta-L-arabinopyranose = L-ribulose [RHEA:14821]
